Organism: Citrus clementina
Source: MapMan bin assignment (PLAZA 5.0)

Genes assigned to this bin (1):
- Ciclev10006835m.g

MapMan bin: Chromatin organisation > post-translational histone modification > histone arginine methylation > TDRD3-TOP3B methyl-arginine reader complex > topoisomerase component TOP3b
Identifier: 12.3.4.3.2
Parent bin: Chromatin organisation > post-translational histone modification > histone arginine methylation > TDRD3-TOP3B methyl-arginine reader complex
